Protein modification > methylation > protein-S-isoprenylcysteine O-carboxy-methyltransferase
Cucumis sativus L., MapMan bin assignment (PLAZA 5.0)

Identifier: 18.10.4
Parent bin: Protein modification > methylation

Genes assigned to this bin (1):
- CsaV3_6G005870
